One subsystem of AGORA2 Lachnospiraceae nov ERR1203967, a genome-scale metabolic model of Lachnospiraceae nov ERR1203967, version 2.01: 3 reactions and 1 gene.
Reactions are grouped by the subsystem they have in other AGORA2 strains.

reaction | equation | compartment | EC | gene rule | PMID
Aminobutyraldehyde Dehydrogenase | 4-Aminobutanal + H2O + NAD+ → 4-Aminobutanoate + 2 H+ + NADH | cytoplasm | 1.2.1.-, 1.2.1.19, 1.2.1.3 | ERR1203967.contigs.RAST.CDS.844 | -
4-Aminobutyraldehyde:nad[c]+ oxidoreductase | 4-Aminobutanal + H2O + NADP+ ⇌ 4-Aminobutanoate + 2 H+ + NADPH | cytoplasm | 1.2.1.3 | ERR1203967.contigs.RAST.CDS.844 | -
Beta-Aminopropion Aldehyde:NAD+ Oxidoreductase | beta-Aminopropion aldehyde + H2O + NAD+ → beta-alanine + 2 H+ + NADH | cytoplasm | - | ERR1203967.contigs.RAST.CDS.844 | -

Subsystem: Beta-alanine metabolism